Target: Arhgap35
Organism: Mus musculus (translated from human by orthology)
Evidence: text mining, prediction, high-throughput screens or automatic expansion of pathway diagrams; not curated as such by hand
Identifier: Q91YM2
Protein name: Rho GTPase-activating protein 35

Text-mined or predicted regulation:
1. Csnk1d (Casein kinase I isoform delta) acts on Arhgap35 [NetworKIN; PMID 17570479]
2. Csnk2a2 (Casein kinase II subunit alpha') acts on Arhgap35 [NetworKIN; PMID 17570479]
3. Prkcb (Protein kinase C beta type) acts on Arhgap35 [NetworKIN; PMID 17570479]
4. Sgk1 (Serine/threonine-protein kinase Sgk1) acts on Arhgap35 [NetworKIN; PMID 17570479]
5. Transcription factors without a cited paper, each regulates transcription of Arhgap35: Atf4, Bach1, Bach2, Cdx2, Grhl2, Ikzf1, Maf, Mafk, Mbd1, Nfe2l2, Pgr, Runx2, Tead4, Twist1, Zfp273, Zfp384, Zfp457, Zfp58, Zfp595, Zfp708, Zfp738, Zfp85, Znf728 [ReMap, DoRothEA confidence D]; Cebpa, Ctcf, E2f1, Egr1, Ets1, Gata2, Gata3, Hnf4a, Mitf, Sox2, Tfap2c [PAZAR, DoRothEA confidence D]; Esr1 [PAZAR, ReMap, DoRothEA confidence B]; Foxa1 [HOCOMOCO, PAZAR, DoRothEA confidence C]
6. Phosphorylation at Tyr1105 by Fyn [REACH, Sparser; PMID 18541700, 23144976]
7. Phosphorylation at Ser1134 by Csnk2a2 [KEA; PMID 17570479]
8. Phosphorylation at Ser1150 by Prkcb [KEA; PMID 17570479]; Sgk1 [KEA; PMID 17570479]
9. Phosphorylation at Ser1179 by Csnk1d [KEA; PMID 17570479]